Purine catabolism in Planococcus massiliensis DSM 28915
Subsystem of AGORA2 Planococcus massiliensis DSM 28915, a genome-scale metabolic model of Planococcus massiliensis DSM 28915, version 2.01. It holds 8 reactions and 7 genes.
Reactions are grouped by the subsystem they have in other AGORA2 strains.

reaction | equation | compartment | EC | gene rule | PMID
NTD11: 5-Nucleotidase (IMP) | Water + IMP -> Inosine + hydrogenphosphate | cytoplasm | 3.1.3.5, 3.1.3.99 | BN1080_RS13000 or BN1080_RS04445 or BN1080_RS04355 or BN1080_RS00240 | -
PUNP5: Purine-Nucleoside Phosphorylase (Inosine) | Inosine + hydrogenphosphate <-> Hypoxanthine + alpha-D-Ribose 1-phosphate | cytoplasm | 2.4.2.1, 2.4.2.15 | BN1080_RS07830 | -
PUNP6: Purine-Nucleoside Phosphorylase (Deoxyinosine) | Deoxyinosine + hydrogenphosphate <-> 2-Deoxy-D-ribose 1-phosphate + Hypoxanthine | cytoplasm | 2.4.2.1, 2.4.2.4 | BN1080_RS07830 | -
PUNP2: Purine-Nucleoside Phosphorylase (Deoxyadenosine) | 2-deoxyadenosine + hydrogenphosphate <-> 2-Deoxy-D-ribose 1-phosphate + Adenine | cytoplasm | 2.4.2.1 | BN1080_RS07830 | -
PUNP4: Purine-Nucleoside Phosphorylase (Deoxyguanosine) | Deoxyguanosine + hydrogenphosphate <-> 2-Deoxy-D-ribose 1-phosphate + Guanine | cytoplasm | 2.4.2.1, 2.4.2.4 | BN1080_RS07830 | -
PUNP3: Purine-Nucleoside Phosphorylase (Guanosine) | Guanosine + hydrogenphosphate <-> Guanine + alpha-D-Ribose 1-phosphate | cytoplasm | 2.4.2.1, 2.4.2.15 | BN1080_RS07830 | -
XPPTr: Xanthine phosphoribosyltransferase, reversible | Diphosphate + Xanthosine 5-phosphate <-> 5-Phospho-alpha-D-ribose 1-diphosphate + Xanthine | cytoplasm | 2.4.2.22, 2.4.2.8 | BN1080_RS15570 | -
r0119: Guanosine 5-Triphosphate Pyrophosphohydrolase | GTP + Water -> GMP + proton + Diphosphate | cytoplasm | 3.6.1.19 | BN1080_RS00105 | -